Tetrahydrofolate interconversion in Tolumonas osonensis

Class: One-carbon metabolism. Proteins placed by automatic annotation (unreviewed entries).

Member: glycine hydroxymethyltransferase (EC 2.1.2.1). Genes: glyA (HNR75_000960, A0A841G813)
  (6R)-5,10-methylene-5,6,7,8-tetrahydrofolate + glycine + H2O = (6S)-5,6,7,8-tetrahydrofolate + L-serine [RHEA:15481]
Member: methylenetetrahydrofolate reductase (NADH) (EC 1.5.1.54); methylenetetrahydrofolate reductase [NAD(P)H] (EC 1.5.1.20). Genes: HNR75_002893 (A0A841GJT1)
  (6S)-5-methyl-5,6,7,8-tetrahydrofolate + NAD(+) = (6R)-5,10-methylene-5,6,7,8-tetrahydrofolate + NADH + H(+) [RHEA:19821]
Member: methylenetetrahydrofolate dehydrogenase (NADP(+)) (EC 1.5.1.5); methenyltetrahydrofolate cyclohydrolase (EC 3.5.4.9). Genes: folD (HNR75_000892, A0A841GJL4)
  (6R)-5,10-methylene-5,6,7,8-tetrahydrofolate + NADP(+) = (6R)-5,10-methenyltetrahydrofolate + NADPH [RHEA:22812]
  (6R)-5,10-methenyltetrahydrofolate + H2O = (6R)-10-formyltetrahydrofolate + H(+) [RHEA:23700]
